Lipoprotein biosynthesis (signal peptide cleavage) in Slackia exigua ATCC 700122

Class: Protein modification. Proteins placed by automatic annotation (unreviewed entries).

Other members. Genes: lspA (HMPREF0762_00220, D0WEJ0)
